Acetyl-CoA biosynthesis in Desulfurella multipotens

Class: Metabolic intermediate biosynthesis. Proteins placed by automatic annotation (unreviewed entries).

Sub-pathway: acetyl-CoA from acetate
Step 1 of 2: acetate kinase (EC 2.7.2.1). Genes: ackA (SAMN05660835_01147, A0A1G6N9L2)
  acetate + ATP = acetyl phosphate + ADP [RHEA:11352]
